Pathway: Arginine and proline metabolism - Corynebacterium occultum
KEGG pathway cok00330
Organism: Corynebacterium occultum (Prokaryotes > Bacteria > Actinomycetota > Corynebacterium)
Genes are placed on KEGG's reference pathway by orthology. The organism may not use every step.
Class: Metabolism > Amino acid metabolism

[Proline biosynthesis, glutamate => proline (module M00015, complete in this genome)]
1) L-Glutamate => L-Glutamyl 5-phosphate. ATP + L-Glutamate <=> ADP + L-Glutamyl 5-phosphate (R00239, EC 2.7.2.11). Catalysed by glutamate 5-kinase: proB (COCCU_10590).
2) L-Glutamyl 5-phosphate => L-Glutamate 5-semialdehyde. L-Glutamate 5-semialdehyde + Orthophosphate + NADP+ <=> L-Glutamyl 5-phosphate + NADPH + H+ (R03313, EC 1.2.1.41). Catalysed by glutamate-5-semialdehyde dehydrogenase: proA (COCCU_10570).
3) L-Glutamate 5-semialdehyde <=> (S)-1-Pyrroline-5-carboxylate. L-Glutamate 5-semialdehyde <=> (S)-1-Pyrroline-5-carboxylate + H2O (R03314). Non-enzymatic.
4) (S)-1-Pyrroline-5-carboxylate <=> L-Proline. L-Proline + NADP+ <=> (S)-1-Pyrroline-5-carboxylate + NADPH + H+ (R01251, EC 1.5.1.2). Catalysed by pyrroline-5-carboxylate reductase: proC (COCCU_01925).

[Proline degradation, proline => glutamate (module M00970, complete in this genome)]
1) L-Proline => (S)-1-Pyrroline-5-carboxylate. L-Proline + Quinone <=> (S)-1-Pyrroline-5-carboxylate + Hydroquinone (R01253, EC 1.5.5.2). Catalysed by RHH-type transcriptional regulator, proline utilization regulon repressor / proline dehydrogenase / delta 1-pyrroline-5-carboxylate dehydrogenase: putA (COCCU_12620).
2) (S)-1-Pyrroline-5-carboxylate <=> L-Glutamate 5-semialdehyde. L-Glutamate 5-semialdehyde <=> (S)-1-Pyrroline-5-carboxylate + H2O (R03314). Non-enzymatic.
3) L-Glutamate 5-semialdehyde => L-Glutamate. L-Glutamate 5-semialdehyde + NADP+ + H2O <=> L-Glutamate + NADPH + H+ (R13148, EC 1.2.1.88). Catalysed by RHH-type transcriptional regulator, proline utilization regulon repressor / proline dehydrogenase / delta 1-pyrroline-5-carboxylate dehydrogenase: putA.

[Further reactions]
* S-Adenosylmethioninamine + Putrescine => Spermidine. S-Adenosylmethioninamine + Putrescine <=> 5'-Methylthioadenosine + Spermidine (R01920, EC 2.5.1.16). Catalysed by spermidine synthase: speE (COCCU_12145).
* (S)-1-Pyrroline-5-carboxylate <=> L-Proline. L-Proline + NAD+ <=> (S)-1-Pyrroline-5-carboxylate + NADH + H+ (R01248, EC 1.5.1.2). Catalysed by pyrroline-5-carboxylate reductase: proC.
* 4-Guanidinobutanamide => 4-Guanidinobutanoate. 4-Guanidinobutanamide + H2O <=> 4-Guanidinobutanoate + Ammonia (R03180, EC 3.5.1.4). Catalysed by amidase: aam1 (COCCU_07275).
* N-Methylhydantoin <=> N-Carbamoylsarcosine. ATP + N-Methylhydantoin + 2 H2O <=> ADP + Orthophosphate + N-Carbamoylsarcosine (R03187, EC 3.5.2.14). Catalysed by N-methylhydantoinase A: apc1 (COCCU_01200); N-methylhydantoinase B: apc2 (COCCU_01205).
* L-Glutamate 5-semialdehyde => L-Glutamate. L-Glutamate 5-semialdehyde + NAD+ + H2O <=> L-Glutamate + NADH + H+ (R00245, EC 1.2.1.88). Catalysed by RHH-type transcriptional regulator, proline utilization regulon repressor / proline dehydrogenase / delta 1-pyrroline-5-carboxylate dehydrogenase: putA.
* (S)-1-Pyrroline-5-carboxylate => L-Glutamate. (S)-1-Pyrroline-5-carboxylate + NAD+ + 2 H2O <=> L-Glutamate + NADH + H+ (R00707, EC 1.2.1.88). Catalysed by RHH-type transcriptional regulator, proline utilization regulon repressor / proline dehydrogenase / delta 1-pyrroline-5-carboxylate dehydrogenase: putA.
* L-1-Pyrroline-3-hydroxy-5-carboxylate => Hydroxyproline. Hydroxyproline + NAD+ <=> L-1-Pyrroline-3-hydroxy-5-carboxylate + NADH + H+ (R03291, EC 1.5.1.2). Catalysed by pyrroline-5-carboxylate reductase: proC.
* L-1-Pyrroline-3-hydroxy-5-carboxylate => Hydroxyproline. Hydroxyproline + NADP+ <=> L-1-Pyrroline-3-hydroxy-5-carboxylate + NADPH + H+ (R03293, EC 1.5.1.2). Catalysed by pyrroline-5-carboxylate reductase: proC.
* L-4-Hydroxyglutamate semialdehyde => L-erythro-4-Hydroxyglutamate. L-erythro-4-Hydroxyglutamate + NADH + H+ <=> L-4-Hydroxyglutamate semialdehyde + NAD+ + H2O (R05051, EC 1.2.1.88). Catalysed by RHH-type transcriptional regulator, proline utilization regulon repressor / proline dehydrogenase / delta 1-pyrroline-5-carboxylate dehydrogenase: putA.
* L-1-Pyrroline-3-hydroxy-5-carboxylate => L-erythro-4-Hydroxyglutamate. L-1-Pyrroline-3-hydroxy-5-carboxylate + NAD+ + 2 H2O <=> L-erythro-4-Hydroxyglutamate + NADH + H+ (R04444, EC 1.2.1.88). Catalysed by RHH-type transcriptional regulator, proline utilization regulon repressor / proline dehydrogenase / delta 1-pyrroline-5-carboxylate dehydrogenase: putA.
* L-1-Pyrroline-3-hydroxy-5-carboxylate => L-erythro-4-Hydroxyglutamate. L-1-Pyrroline-3-hydroxy-5-carboxylate + NADP+ + 2 H2O <=> L-erythro-4-Hydroxyglutamate + NADPH + H+ (R04445, EC 1.2.1.88). Catalysed by RHH-type transcriptional regulator, proline utilization regulon repressor / proline dehydrogenase / delta 1-pyrroline-5-carboxylate dehydrogenase: putA.

[Modules complete in this genome]
* Proline biosynthesis, glutamate => proline (M00015)
* Proline degradation, proline => glutamate (M00970)
